Organism: Myotis lucifugus. Proteins placed by automatic annotation (unreviewed entries).

Member: leukotriene-A4 hydrolase (EC 3.3.2.6). Genes: LTA4H (G1PN94)
  leukotriene A4 + H2O = leukotriene B4 [RHEA:22324]

Pathway: leukotriene B4 biosynthesis (lipid metabolism) in Myotis lucifugus.
